Ribosome 30S subunit in Frankia alni ACN14a

Genome GCF_000058485.1 (Actinomycetota); 19 of 21 orthologous groups present.

- RpsA, Ribosomal protein S1 (COG0539): FRAAL_RS07670 (WP_041938992.1, 493 aa)
- RpsB, Ribosomal protein S2 (COG0052): FRAAL_RS25185 (WP_041939759.1, 291 aa)
- RpsD, Ribosomal protein S4 or related protein (COG0522): FRAAL_RS04825 (WP_011602317.1, 209 aa)
- RpsE, Ribosomal protein S5 (COG0098): FRAAL_RS04775 (WP_009740511.1, 202 aa)
- RpsF, Ribosomal protein S6 (COG0360): FRAAL_RS29930 (WP_256788871.1, 108 aa)
- RpsG, Ribosomal protein S7 (COG0049): FRAAL_RS04670 (WP_011602298.1, 156 aa)
- RpsH, Ribosomal protein S8 (COG0096): FRAAL_RS04760 (WP_041938849.1, 136 aa)
- RpsI, Ribosomal protein S9 (COG0103): FRAAL_RS04855 (WP_011602322.1, 135 aa)
- RpsJ, Ribosomal protein S10 (COG0051): FRAAL_RS04685 (WP_007514815.1, 102 aa)
- RpsK, Ribosomal protein S11 (COG0100): FRAAL_RS04820 (WP_009740503.1, 134 aa)
- RpsL, Ribosomal protein S12 (COG0048): FRAAL_RS04665 (WP_009740532.1, 124 aa)
- RpsM, Ribosomal protein S13 (COG0099): FRAAL_RS04815 (WP_009740504.1, 126 aa)
- RpsN, Ribosomal protein S14 (COG0199): FRAAL_RS04755 (WP_011602308.1, 61 aa)
- RpsO, Ribosomal protein S15P/S13E (COG0184): FRAAL_RS25065 (WP_009742365.1, 89 aa)
- RpsP, Ribosomal protein S16 (COG0228): FRAAL_RS25250 (WP_011606864.1, 148 aa)
- RpsQ, Ribosomal protein S17 (COG0186): FRAAL_RS04735 (WP_050997011.1, 102 aa)
- RpsR, Ribosomal protein S18 (COG0238): FRAAL_RS02130 (WP_011601743.1, 84 aa), FRAAL_RS29920 (WP_009741495.1, 78 aa)
- RpsS, Ribosomal protein S19 (COG0185): FRAAL_RS04710 (WP_009740524.1, 93 aa)
- RpsT, Ribosomal protein S20 (COG0268): FRAAL_RS08680 (WP_041939039.1, 89 aa)
Not found in this genome: RpsC (COG0092), RpsU (COG0828)
